Pathway: Methane metabolism - Streptomyces hawaiiensis
KEGG pathway shaw00680
Organism: Streptomyces hawaiiensis (Prokaryotes > Bacteria > Actinomycetota > Streptomyces)
Derived from the reference map by orthology, which does not show that the pathway is active here.
Only part of this genome's gene assignments is listed here.
Class: Metabolism > Energy metabolism

[F420 biosynthesis, archaea (module M00378, partly present)]
1. 5-Amino-6-(1-D-ribitylamino)uracil => 5-Amino-5-(4-hydroxybenzyl)-6-(D-ribitylimino)-5,6-dihydrouracil. 5-Amino-6-(1-D-ribitylamino)uracil + L-Tyrosine + S-Adenosyl-L-methionine <=> 5-Amino-5-(4-hydroxybenzyl)-6-(D-ribitylimino)-5,6-dihydrouracil + Iminoglycine + L-Methionine + 5'-Deoxyadenosine (R12161, EC 2.5.1.147). Catalysed by FO synthase: fbiC (CEB94_17765).
2. 5-Amino-5-(4-hydroxybenzyl)-6-(D-ribitylimino)-5,6-dihydrouracil => 7,8-Didemethyl-8-hydroxy-5-deazariboflavin. 5-Amino-5-(4-hydroxybenzyl)-6-(D-ribitylimino)-5,6-dihydrouracil + S-Adenosyl-L-methionine <=> 7,8-Didemethyl-8-hydroxy-5-deazariboflavin + Ammonia + L-Methionine + 5'-Deoxyadenosine (R12162, EC 4.3.1.32). Catalysed by FO synthase: fbiC.
3. New starting compound: (2S)-2-Phospholactate => (2S)-Lactyl-2-diphospho-5'-guanosine. (2S)-2-Phospholactate + GTP <=> (2S)-Lactyl-2-diphospho-5'-guanosine + Diphosphate (R09397, EC 2.7.7.68). Catalysed by 2-phospho-L-lactate/phosphoenolpyruvate guanylyltransferase: cofC (CEB94_29110).
4. (2S)-Lactyl-2-diphospho-5'-guanosine + 7,8-Didemethyl-8-hydroxy-5-deazariboflavin => Coenzyme F420-0. 7,8-Didemethyl-8-hydroxy-5-deazariboflavin + (2S)-Lactyl-2-diphospho-5'-guanosine <=> Coenzyme F420-0 + GMP (R09398, EC 2.7.8.28). Catalysed by LPPG:FO 2-phospho-L-lactate transferase: CEB94_16540.
5. Coenzyme F420-0 => Coenzyme F420-1. Reaction R09399.
6. Coenzyme F420-1 => Coenzyme F420. Reaction R09400.

[Serine biosynthesis, glycerate-3P => serine (module M00020, partly present)]
1. 3-Phospho-D-glycerate => 3-Phosphonooxypyruvate. 3-Phospho-D-glycerate + NAD+ <=> 3-Phosphonooxypyruvate + NADH + H+ (R01513, EC 1.1.1.95). Catalysed by D-3-phosphoglycerate dehydrogenase / 2-oxoglutarate reductase: CEB94_14255, CEB94_28820.
2. 3-Phosphonooxypyruvate => O-Phospho-L-serine. Reaction R04173.
3. O-Phospho-L-serine => L-Serine. O-Phospho-L-serine + H2O <=> L-Serine + Orthophosphate (R00582, EC 3.1.3.3). Catalysed by phosphoserine phosphatase: serB (CEB94_09550).

[Further reactions]
* Glycine => L-Serine. 5,10-Methylenetetrahydrofolate + Glycine + H2O <=> Tetrahydrofolate + L-Serine (R00945, EC 2.1.2.1). Catalysed by glycine hydroxymethyltransferase: CEB94_25425, CEB94_28570.
* 2-Phospho-D-glycerate <=> Phosphoenolpyruvate. 2-Phospho-D-glycerate <=> Phosphoenolpyruvate + H2O (R00658, EC 4.2.1.11). Catalysed by enolase 1/2/3: CEB94_39695.
* Acetyl phosphate <=> Acetyl-CoA. Acetyl-CoA + Orthophosphate <=> CoA + Acetyl phosphate (R00230, EC 2.3.1.8). Catalysed by phosphate acetyltransferase: CEB94_28290.
* (2R)-O-Phospho-3-sulfolactate => (2R)-3-Sulfolactate. (2R)-O-Phospho-3-sulfolactate + H2O <=> (2R)-3-Sulfolactate + Orthophosphate (R05789, EC 3.1.3.71). Catalysed by 2-phosphosulfolactate phosphatase: CEB94_01925.
* Glycerone phosphate <=> D-Fructose 1,6-bisphosphate. D-Fructose 1,6-bisphosphate <=> Glycerone phosphate + D-Glyceraldehyde 3-phosphate (R01068, EC 4.1.2.13). Catalysed by fructose-bisphosphate aldolase, class II: CEB94_22000.
* D-Fructose 1,6-bisphosphate => D-Fructose 6-phosphate. D-Fructose 1,6-bisphosphate + H2O <=> D-Fructose 6-phosphate + Orthophosphate (R00762, EC 3.1.3.11). Catalysed by fructose-1,6-bisphosphatase II: glpX (CEB94_26455).
* L-Serine => 5,10-Methylenetetrahydromethanopterin. L-Serine + 5,6,7,8-Tetrahydromethanopterin <=> 5,10-Methylenetetrahydromethanopterin + Glycine + H2O (R09099, EC 2.1.2.1). Catalysed by glycine hydroxymethyltransferase: CEB94_25425, CEB94_28570.
* Phosphoenolpyruvate => Enolpyruvoyl-2-diphospho-5'-guanosine. Phosphoenolpyruvate + GTP <=> Enolpyruvoyl-2-diphospho-5'-guanosine + Diphosphate (R12646, EC 2.7.7.105). Catalysed by 2-phospho-L-lactate/phosphoenolpyruvate guanylyltransferase: cofC.
* Enolpyruvoyl-2-diphospho-5'-guanosine + 7,8-Didemethyl-8-hydroxy-5-deazariboflavin => Dehydro coenzyme F420-0. Enolpyruvoyl-2-diphospho-5'-guanosine + 7,8-Didemethyl-8-hydroxy-5-deazariboflavin <=> GMP + Dehydro coenzyme F420-0 (R12648, EC 2.7.8.28). Catalysed by LPPG:FO 2-phospho-L-lactate transferase: CEB94_16540.
* Formaldehyde => Formate. Formaldehyde + NAD+ + H2O <=> Formate + NADH + H+ (R00604, EC 1.2.1.46). Catalysed by glutathione-independent formaldehyde dehydrogenase: CEB94_17275.
* S-(Hydroxymethyl)glutathione => S-Formylglutathione. S-(Hydroxymethyl)glutathione + NAD+ <=> S-Formylglutathione + NADH + H+ (R06983, EC 1.1.1.284). Catalysed by S-(hydroxymethyl)glutathione dehydrogenase / alcohol dehydrogenase: CEB94_08975, CEB94_12445.
